Novobiocin biosynthesis in Eremothecium cymbalariae (strain CBS 270.75 / DBVPG 7215 / KCTC 17166 / NRRL Y-17582)
Subsystem of Path2Models BMID000000142417, a genome-scale metabolic model of Eremothecium cymbalariae (strain CBS 270.75 / DBVPG 7215 / KCTC 17166 / NRRL Y-17582). It holds 2 reactions and 6 genes.
The model assigns no subsystems; reactions are grouped by the KEGG pathway of their KEGG reaction, so a group may be only a fragment of its pathway. Arrows are two-way because the pipeline did not curate directions.

reaction | equation | compartment | EC | gene rule | PMID
MNXR32524_i: L-tyrosine:2-oxoglutarate aminotransferase | 2-oxoglutarate + L-tyrosine zwitterion <=> 3-(4-hydroxyphenyl)pyruvate + L-glutamate | intracellular | 2.6.1.1, 2.6.1.5, 2.6.1.57, 2.6.1.9 | ARO8 or AAT2 or AAT1 or HIS5 | -
MNXR4402_i: Prephenate:NAD+ oxidoreductase(decarboxylating) | prephenate + NAD(+) <=> NADH(2-) + CO(2) + 3-(4-hydroxyphenyl)pyruvate | intracellular | 1.3.1.12, 1.3.1.43, 1.3.1.52 | TYR1 or LOC1 | -